Peptidoglycan biosynthesis - Antiquaquibacter oligotrophicus
KEGG pathway aog00550
Organism: Antiquaquibacter oligotrophicus (Prokaryotes > Bacteria > Actinomycetota > Antiquaquibacter)
The steps and any description are KEGG's general ones. This genome's genes are matched to them by orthology.
Class: Metabolism > Glycan biosynthesis and metabolism

Peptidoglycan is a macromolecule made of long aminosugar strands cross-linked by short peptides. It forms the cell wall in bacteria surrounding the cytoplasmic membrane. The glycan strands are typically comprised of repeating N-acetylglucosamine (GlcNAc) and N-acetylmuramic acid (MurNAc) disaccharides. Each MurNAc is linked to a peptide of three to five amino acid residues. Disaccharide subunits are first assembled on the cytoplasmic side of the bacterial membrane on a polyisoprenoid anchor (lipid I and II). Polymerization of disaccharide subunits by transglycosylases and cross-linking of glycan strands by transpeptidases occur on the other side of the membrane. Bacterial cell wall biosynthesis inhibitors form a major class of antibiotics.

Reactions:
  UDP-N-acetyl-alpha-D-glucosamine => UDP-N-acetyl-3-(1-carboxyvinyl)-D-glucosamine. Phosphoenolpyruvate + UDP-N-acetyl-alpha-D-glucosamine <=> UDP-N-acetyl-3-(1-carboxyvinyl)-D-glucosamine + Orthophosphate (R00660, EC 2.5.1.7). Catalysed by UDP-N-acetylglucosamine 1-carboxyvinyltransferase: murA (LH407_11765).
  UDP-N-acetyl-3-(1-carboxyvinyl)-D-glucosamine => UDP-N-acetylmuramate. UDP-N-acetylmuramate + NAD+ <=> UDP-N-acetyl-3-(1-carboxyvinyl)-D-glucosamine + NADH + H+ (R03191, EC 1.3.1.98). Catalysed by UDP-N-acetylmuramate dehydrogenase: LH407_09280.
  UDP-N-acetylmuramate => UDP-N-acetylmuramoyl-L-alanine. ATP + UDP-N-acetylmuramate + L-Alanine <=> ADP + Orthophosphate + UDP-N-acetylmuramoyl-L-alanine (R03193, EC 6.3.2.8). Catalysed by UDP-N-acetylmuramate--alanine ligase: murC (LH407_00970).
  UDP-N-acetylmuramoyl-L-alanine => UDP-N-acetylmuramoyl-L-alanyl-D-glutamate. ATP + UDP-N-acetylmuramoyl-L-alanine + D-Glutamate <=> ADP + Orthophosphate + UDP-N-acetylmuramoyl-L-alanyl-D-glutamate (R02783, EC 6.3.2.9). Catalysed by UDP-N-acetylmuramoylalanine--D-glutamate ligase: murD (LH407_00985).
  UDP-N-acetylmuramoyl-L-alanyl-gamma-D-glutamyl-L-lysine + D-Alanyl-D-alanine => UDPMurNAc(oyl-L-Ala-D-gamma-Glu-L-Lys-D-Ala-D-Ala). ATP + UDP-N-acetylmuramoyl-L-alanyl-gamma-D-glutamyl-L-lysine + D-Alanyl-D-alanine <=> ADP + Orthophosphate + UDPMurNAc(oyl-L-Ala-D-gamma-Glu-L-Lys-D-Ala-D-Ala) (R04573, EC 6.3.2.10). Catalysed by UDP-N-acetylmuramoyl-tripeptide--D-alanyl-D-alanine ligase: LH407_00995.
  UDPMurNAc(oyl-L-Ala-D-gamma-Glu-L-Lys-D-Ala-D-Ala) + di-trans,poly-cis-Undecaprenyl phosphate => MurAc(oyl-L-Ala-D-gamma-Glu-L-Lys-D-Ala-D-Ala)-diphospho-undecaprenol. UDPMurNAc(oyl-L-Ala-D-gamma-Glu-L-Lys-D-Ala-D-Ala) + di-trans,poly-cis-Undecaprenyl phosphate <=> UMP + MurAc(oyl-L-Ala-D-gamma-Glu-L-Lys-D-Ala-D-Ala)-diphospho-undecaprenol (R05629, EC 2.7.8.13). Catalysed by phospho-N-acetylmuramoyl-pentapeptide-transferase: mraY (LH407_00990).
  MurAc(oyl-L-Ala-D-gamma-Glu-L-Lys-D-Ala-D-Ala)-diphospho-undecaprenol => Undecaprenyl-diphospho-N-acetylmuramoyl-(N-acetylglucosamine)-L-alanyl-gamma-D-glutamyl-L-lysyl-D-alanyl-D-alanine. MurAc(oyl-L-Ala-D-gamma-Glu-L-Lys-D-Ala-D-Ala)-diphospho-undecaprenol + UDP-N-acetyl-alpha-D-glucosamine <=> Undecaprenyl-diphospho-N-acetylmuramoyl-(N-acetylglucosamine)-L-alanyl-gamma-D-glutamyl-L-lysyl-D-alanyl-D-alanine + UDP (R05662, EC 2.4.1.227). Catalysed by UDP-N-acetylglucosamine--N-acetylmuramyl-(pentapeptide) pyrophosphoryl-undecaprenol N-acetylglucosamine transferase: murG (LH407_00975).
  Undecaprenyl-diphospho-N-acetylmuramoyl-(N-acetylglucosamine)-L-alanyl-gamma-D-glutamyl-L-lysyl-D-alanyl-D-alanine => Undecaprenyl-diphospho-N-acetylmuramoyl-(N-acetylglucosamine)-L-alanyl-D-isoglutaminyl-L-lysyl-D-alanyl-D-alanine. ATP + Undecaprenyl-diphospho-N-acetylmuramoyl-(N-acetylglucosamine)-L-alanyl-gamma-D-glutamyl-L-lysyl-D-alanyl-D-alanine + Ammonia <=> ADP + Orthophosphate + Undecaprenyl-diphospho-N-acetylmuramoyl-(N-acetylglucosamine)-L-alanyl-D-isoglutaminyl-L-lysyl-D-alanyl-D-alanine (R05030, EC 6.3.5.13). Catalysed by lipid II isoglutaminyl synthase (glutamine-hydrolysing): LH407_14015; lipid II isoglutaminyl synthase (glutamine-hydrolysing): LH407_14010.
  UDP-N-acetylmuramoyl-L-alanyl-D-glutamate => UDP-N-acetylmuramoyl-L-alanyl-gamma-D-glutamyl-meso-2,6-diaminopimelate. ATP + UDP-N-acetylmuramoyl-L-alanyl-D-glutamate + meso-2,6-Diaminoheptanedioate <=> ADP + Orthophosphate + UDP-N-acetylmuramoyl-L-alanyl-gamma-D-glutamyl-meso-2,6-diaminopimelate (R02788, EC 6.3.2.13). Catalysed by UDP-N-acetylmuramoyl-L-alanyl-D-glutamate--2,6-diaminopimelate ligase: LH407_01000.
  UDP-N-acetylmuramoyl-L-alanyl-gamma-D-glutamyl-meso-2,6-diaminopimelate + D-Alanyl-D-alanine => UDP-N-acetylmuramoyl-L-alanyl-D-glutamyl-6-carboxy-L-lysyl-D-alanyl-D-alanine. ATP + UDP-N-acetylmuramoyl-L-alanyl-gamma-D-glutamyl-meso-2,6-diaminopimelate + D-Alanyl-D-alanine <=> ADP + Orthophosphate + UDP-N-acetylmuramoyl-L-alanyl-D-glutamyl-6-carboxy-L-lysyl-D-alanyl-D-alanine (R04617, EC 6.3.2.10). Catalysed by UDP-N-acetylmuramoyl-tripeptide--D-alanyl-D-alanine ligase: LH407_00995.
  UDP-N-acetylmuramoyl-L-alanyl-D-glutamyl-6-carboxy-L-lysyl-D-alanyl-D-alanine + di-trans,poly-cis-Undecaprenyl phosphate => Undecaprenyl-diphospho-N-acetylmuramoyl-L-alanyl-D-glutamyl-meso-2,6-diaminopimeloyl-D-alanyl-D-alanine. UDP-N-acetylmuramoyl-L-alanyl-D-glutamyl-6-carboxy-L-lysyl-D-alanyl-D-alanine + di-trans,poly-cis-Undecaprenyl phosphate <=> UMP + Undecaprenyl-diphospho-N-acetylmuramoyl-L-alanyl-D-glutamyl-meso-2,6-diaminopimeloyl-D-alanyl-D-alanine (R05630, EC 2.7.8.13). Catalysed by phospho-N-acetylmuramoyl-pentapeptide-transferase: mraY.
  Undecaprenyl-diphospho-N-acetylmuramoyl-L-alanyl-D-glutamyl-meso-2,6-diaminopimeloyl-D-alanyl-D-alanine => Undecaprenyl-diphospho-N-acetylmuramoyl-(N-acetylglucosamine)-L-alanyl-D-glutamyl-meso-2,6-diaminopimeloyl-D-alanyl-D-alanine. Undecaprenyl-diphospho-N-acetylmuramoyl-L-alanyl-D-glutamyl-meso-2,6-diaminopimeloyl-D-alanyl-D-alanine + UDP-N-acetyl-alpha-D-glucosamine <=> Undecaprenyl-diphospho-N-acetylmuramoyl-(N-acetylglucosamine)-L-alanyl-D-glutamyl-meso-2,6-diaminopimeloyl-D-alanyl-D-alanine + UDP (R05032, EC 2.4.1.227). Catalysed by UDP-N-acetylglucosamine--N-acetylmuramyl-(pentapeptide) pyrophosphoryl-undecaprenol N-acetylglucosamine transferase: murG.
  UDP-N-acetyl-3-(1-carboxyvinyl)-D-glucosamine => UDP-N-acetylmuramate. UDP-N-acetylmuramate + NADP+ <=> UDP-N-acetyl-3-(1-carboxyvinyl)-D-glucosamine + NADPH + H+ (R03192, EC 1.3.1.98). Catalysed by UDP-N-acetylmuramate dehydrogenase: LH407_09280.
  D-Alanine <=> D-Alanyl-D-alanine. ATP + 2 D-Alanine <=> ADP + Orthophosphate + D-Alanyl-D-alanine (R01150, EC 6.3.2.4). Catalysed by D-alanine-D-alanine ligase: LH407_06290, LH407_07275, LH407_11785.
  trans,trans-Farnesyl diphosphate => di-trans,poly-cis-Undecaprenyl diphosphate. trans,trans-Farnesyl diphosphate + 8 Isopentenyl diphosphate <=> di-trans,poly-cis-Undecaprenyl diphosphate + 8 Diphosphate (R06447, EC 2.5.1.31). Catalysed by undecaprenyl diphosphate synthase: LH407_13575.
  di-trans,poly-cis-Undecaprenyl diphosphate => di-trans,poly-cis-Undecaprenyl phosphate. di-trans,poly-cis-Undecaprenyl diphosphate + H2O <=> di-trans,poly-cis-Undecaprenyl phosphate + Orthophosphate (R05627, EC 3.6.1.27). Catalysed by undecaprenyl-diphosphatase: LH407_00725.

Other genes on the map:
  ftsW (LH407_00980): putative lipid II flippase FtsW [K03588; EC 2.4.99.28]
  LH407_07535: FtsW/RodA/SpoVE family cell cycle protein [K03588; EC 2.4.99.28]
  LH407_01005: penicillin-binding protein 2 [K03587; EC 3.4.16.4]
  LH407_07530: penicillin-binding protein 2 [K05364]
  LH407_00610: D-alanyl-D-alanine carboxypeptidase [K07258; EC 3.4.16.4]
  dacB (LH407_10195): D-alanyl-D-alanine carboxypeptidase/D-alanyl-D-alanine-endopeptidase [K07259; EC 3.4.16.4, 3.4.21.-]
  LH407_06465: D-alanyl-D-alanine carboxypeptidase family protein [K07260; EC 3.4.17.14]
  LH407_08220: M15 family metallopeptidase [K07260; EC 3.4.17.14]
